Porphyrin metabolism - Methylocystis sp. MJC1
KEGG pathway memc00860
Organism: Methylocystis sp. MJC1 (Prokaryotes > Bacteria > Alphaproteobacteria > Methylocystis)
Genes are placed on KEGG's reference pathway by orthology. The organism may not use every step.
Only part of this genome's gene assignments is listed here.
Class: Metabolism > Metabolism of cofactors and vitamins

Cobalamin biosynthesis, anaerobic, uroporphyrinogen III => sirohydrochlorin => cobyrinate a,c-diamide (module M00924, partly present)
1) Uroporphyrinogen III => Precorrin 2. 2 S-Adenosyl-L-methionine + Uroporphyrinogen III <=> 2 S-Adenosyl-L-homocysteine + Precorrin 2 (R03194, EC 2.1.1.107). Catalysed by uroporphyrin-III C-methyltransferase / precorrin-2 dehydrogenase / sirohydrochlorin ferrochelatase: cysG (OGR47_09615).
2) Precorrin 2 => Sirohydrochlorin. Precorrin 2 + NAD+ <=> Sirohydrochlorin + NADH + H+ (R03947, EC 1.3.1.76). Catalysed by uroporphyrin-III C-methyltransferase / precorrin-2 dehydrogenase / sirohydrochlorin ferrochelatase: cysG.
3) Sirohydrochlorin => Cobalt-sirohydrochlorin. Reaction R05807.
4) Cobalt-sirohydrochlorin => Cobalt-factor III. Cobalt-sirohydrochlorin + S-Adenosyl-L-methionine <=> Cobalt-factor III + S-Adenosyl-L-homocysteine (R05808, EC 2.1.1.151). Catalysed by precorrin-2/cobalt-factor-2 C20-methyltransferase: OGR47_12825.
5) Cobalt-factor III => Cobalt-precorrin 4. S-Adenosyl-L-methionine + Cobalt-factor III + Reduced acceptor <=> S-Adenosyl-L-homocysteine + Cobalt-precorrin 4 + Acceptor (R11580, EC 2.1.1.272). Catalysed by precorrin-3B C17-methyltransferase / cobalt-factor III methyltransferase: cobJ (OGR47_12830).
6) Cobalt-precorrin 4 => Cobalt-precorrin 5A. Cobalt-precorrin 4 + S-Adenosyl-L-methionine <=> Cobalt-precorrin 5A + S-Adenosyl-L-homocysteine (R05810, EC 2.1.1.271). Catalysed by precorrin-4/cobalt-precorrin-4 C11-methyltransferase: cobM (OGR47_12845).
7) Cobalt-precorrin 5A => Cobalt-precorrin 5B. Cobalt-precorrin 5A + H2O <=> Cobalt-precorrin 5B + Acetaldehyde (R07772, EC 3.7.1.12). Catalysed by cobalt-precorrin 5A hydrolase: OGR47_12840.
8) Cobalt-precorrin 5B => Cobalt-precorrin 6. Cobalt-precorrin 5B + S-Adenosyl-L-methionine <=> Cobalt-precorrin 6 + S-Adenosyl-L-homocysteine (R07773, EC 2.1.1.195). Catalysed by cobalt-precorrin-5B (C1)-methyltransferase: OGR47_14715.
9) Cobalt-precorrin 6 => Cobalt-dihydro-precorrin 6. Cobalt-precorrin 6 + NADH + H+ <=> Cobalt-dihydro-precorrin 6 + NAD+ (R05812, EC 1.3.1.106). Catalysed by precorrin-6A/cobalt-precorrin-6A reductase: OGR47_17355.
10) Cobalt-dihydro-precorrin 6 => Cobalt-precorrin 7. Cobalt-dihydro-precorrin 6 + S-Adenosyl-L-methionine <=> Cobalt-precorrin 7 + S-Adenosyl-L-homocysteine + CO2 (R07774, EC 2.1.1.196). Catalysed by precorrin-6B C5,15-methyltransferase / cobalt-precorrin-6B C5,C15-methyltransferase: cbiE (OGR47_12835).
11) Cobalt-precorrin 7 => Cobalt-precorrin 8. Cobalt-precorrin 7 + S-Adenosyl-L-methionine <=> Cobalt-precorrin 8 + S-Adenosyl-L-homocysteine (R07775, EC 2.1.1.289). Catalysed by precorrin-6B C5,15-methyltransferase / cobalt-precorrin-6B C5,C15-methyltransferase: cbiE.
12) Cobalt-precorrin 8 <=> Cobyrinate (R05814, EC 5.4.99.60). Catalysed by precorrin-8X/cobalt-precorrin-8 methylmutase: OGR47_12820.
13) Cobyrinate => Cob(II)yrinate a,c diamide. Cobyrinate + 2 L-Glutamine + 2 ATP + 2 H2O <=> Cob(II)yrinate a,c diamide + 2 L-Glutamate + 2 ADP + 2 Orthophosphate (R05815, EC 6.3.5.11). Catalysed by cobyrinic acid a,c-diamide synthase: OGR47_12850.

Cobalamin biosynthesis, aerobic, uroporphyrinogen III => precorrin 2 => cobyrinate a,c-diamide (module M00925, partly present)
1) Uroporphyrinogen III => Precorrin 2. Reaction R03194 (cysG), as in step 1 of module M00924.
2) Precorrin 2 => Precorrin 3A. S-Adenosyl-L-methionine + Precorrin 2 <=> S-Adenosyl-L-homocysteine + Precorrin 3A + H+ (R03948, EC 2.1.1.130). Catalysed by precorrin-2/cobalt-factor-2 C20-methyltransferase: OGR47_12825.
3) Precorrin 3A => Precorrin 3B. Precorrin 3A + Oxygen + NADH + H+ <=> Precorrin 3B + NAD+ + H2O (R05217, EC 1.14.13.83). Catalysed by precorrin-3B synthase: cobG (OGR47_12815).
4) Precorrin 3B => Precorrin 4. S-Adenosyl-L-methionine + Precorrin 3B <=> S-Adenosyl-L-homocysteine + Precorrin 4 (R05180, EC 2.1.1.131). Catalysed by precorrin-3B C17-methyltransferase / cobalt-factor III methyltransferase: cobJ.
5) Precorrin 4 => Precorrin 5. S-Adenosyl-L-methionine + Precorrin 4 <=> S-Adenosyl-L-homocysteine + Precorrin 5 (R05181, EC 2.1.1.133). Catalysed by precorrin-4/cobalt-precorrin-4 C11-methyltransferase: cobM.
6) Precorrin 5 => Precorrin 6X. Reaction R05219.
7) Precorrin 6X => Precorrin 6Y. Precorrin 6Y + NADP+ <=> Precorrin 6X + NADPH + H+ (R05150, EC 1.3.1.54). Catalysed by precorrin-6A/cobalt-precorrin-6A reductase: OGR47_17355.
8) Precorrin 6Y => Precorrin 8X. 2 S-Adenosyl-L-methionine + Precorrin 6Y <=> 2 S-Adenosyl-L-homocysteine + Precorrin 8X + CO2 (R05149, EC 2.1.1.132). Catalysed by precorrin-6B C5,15-methyltransferase / cobalt-precorrin-6B C5,C15-methyltransferase: cbiE.
9) Precorrin 8X <=> Hydrogenobyrinate (R05177, EC 5.4.99.61). Catalysed by precorrin-8X/cobalt-precorrin-8 methylmutase: OGR47_12820.
10) Hydrogenobyrinate => Hydrogenobyrinate a,c diamide. Hydrogenobyrinate + 2 L-Glutamine + 2 ATP + 2 H2O <=> Hydrogenobyrinate a,c diamide + 2 Orthophosphate + 2 L-Glutamate + 2 ADP (R05224, EC 6.3.5.9). Catalysed by cobyrinic acid a,c-diamide synthase: OGR47_12850.
11) Hydrogenobyrinate a,c diamide => Cob(II)yrinate a,c diamide. Hydrogenobyrinate a,c diamide + Cobalt ion + ATP + H2O <=> Cob(II)yrinate a,c diamide + Orthophosphate + ADP + H+ (R05227, EC 6.6.1.2). Catalysed by cobaltochelatase CobN: OGR47_04330, cobN (OGR47_12810); cobaltochelatase CobS: cobS (OGR47_00155); cobaltochelatase CobT: cobT (OGR47_00830).

Heme biosynthesis, plants and bacteria, glutamate => heme (module M00121, partly present)
1) L-Glutamate => L-Glutamyl-tRNA(Glu). tRNA(Glu) + L-Glutamate + ATP <=> L-Glutamyl-tRNA(Glu) + Diphosphate + AMP (R05578, EC 6.1.1.17). Catalysed by glutamyl-tRNA synthetase: gltX (OGR47_11065), gltX (OGR47_15090).
2) L-Glutamyl-tRNA(Glu) => (S)-4-Amino-5-oxopentanoate. Reaction R04109.
3) (S)-4-Amino-5-oxopentanoate => 5-Aminolevulinate. Reaction R02272.
4) 5-Aminolevulinate => Porphobilinogen. 2 5-Aminolevulinate <=> Porphobilinogen + 2 H2O (R00036, EC 4.2.1.24). Catalysed by porphobilinogen synthase: hemB (OGR47_08415).
5) Porphobilinogen => Hydroxymethylbilane. 4 Porphobilinogen + H2O <=> Hydroxymethylbilane + 4 Ammonia (R00084, EC 2.5.1.61). Catalysed by hydroxymethylbilane synthase: hemC (OGR47_09630).
6) Hydroxymethylbilane => Uroporphyrinogen III. Hydroxymethylbilane <=> Uroporphyrinogen III + H2O (R03165, EC 4.2.1.75). Catalysed by uroporphyrinogen-III synthase: OGR47_09625.
7) Uroporphyrinogen III => Coproporphyrinogen III. Uroporphyrinogen III <=> Coproporphyrinogen III + 4 CO2 (R03197, EC 4.1.1.37). Catalysed by uroporphyrinogen decarboxylase: hemE (OGR47_18685).
8) Coproporphyrinogen III => Protoporphyrinogen IX. Coproporphyrinogen III + Oxygen <=> Protoporphyrinogen IX + 2 CO2 + 2 H2O (R03220, EC 1.3.3.3). Catalysed by coproporphyrinogen III oxidase: hemF (OGR47_12375). Alternatively: Coproporphyrinogen III + 2 S-Adenosyl-L-methionine <=> Protoporphyrinogen IX + 2 CO2 + 2 L-Methionine + 2 5'-Deoxyadenosine (R06895, EC 1.3.98.3). Catalysed by oxygen-independent coproporphyrinogen III oxidase: hemN (OGR47_12595).
9) Protoporphyrinogen IX => Protoporphyrin. Protoporphyrinogen IX + 3 Acceptor <=> Protoporphyrin + 3 Reduced acceptor (R12605, EC 1.3.99.-). Catalysed by protoporphyrinogen IX oxidase: hemJ (OGR47_18690).
10) Protoporphyrin => Heme. Protoporphyrin + Fe2+ <=> Heme + 2 H+ (R00310, EC 4.98.1.1). Catalysed by protoporphyrin/coproporphyrin ferrochelatase: hemH (OGR47_16695).

Cobalamin biosynthesis, cobyrinate a,c-diamide => cobalamin (module M00122, partly present)
1) Cob(II)yrinate a,c diamide => Adenosyl cobyrinate a,c diamide. 2 ATP + 2 Cob(II)yrinate a,c diamide + [Reduced NADPH---hemoprotein reductase] <=> 2 Triphosphate + 2 Adenosyl cobyrinate a,c diamide + [Oxidized NADPH---hemoprotein reductase] (R12184, EC 2.5.1.17). Catalysed by cob(I)alamin adenosyltransferase: OGR47_01000; cob(I)alamin adenosyltransferase: cobO (OGR47_12790).
2) Adenosyl cobyrinate a,c diamide => Adenosyl cobyrinate hexaamide. Adenosyl cobyrinate a,c diamide + 4 L-Glutamine + 4 ATP + 4 H2O <=> Adenosyl cobyrinate hexaamide + 4 L-Glutamate + 4 Orthophosphate + 4 ADP (R05225, EC 6.3.5.10). Catalysed by adenosylcobyric acid synthase: OGR47_17350.
3) Adenosyl cobyrinate hexaamide => Adenosyl cobinamide. ATP + Adenosyl cobyrinate hexaamide + (R)-1-Aminopropan-2-ol <=> ADP + Orthophosphate + Adenosyl cobinamide (R07302, EC 6.3.1.10). Catalysed by cobalamin biosynthesis protein CobC: cobD (OGR47_17345); adenosylcobinamide-phosphate synthase: cbiB (OGR47_14725).
4) Adenosyl cobinamide => Adenosyl cobinamide phosphate. Adenosyl cobinamide + ATP <=> Adenosyl cobinamide phosphate + ADP (R05221, EC 2.7.1.156). Catalysed by adenosylcobinamide kinase / adenosylcobinamide-phosphate guanylyltransferase: cobU (OGR47_14710). Alternatively: Adenosyl cobinamide + GTP <=> Adenosyl cobinamide phosphate + GDP (R06558, EC 2.7.1.156). Catalysed by adenosylcobinamide kinase / adenosylcobinamide-phosphate guanylyltransferase: cobU.
* Alternative to steps 3-4: Adenosyl cobyrinate hexaamide => Adenosyl cobinamide phosphate. Adenosyl cobyrinate hexaamide + D-1-Aminopropan-2-ol O-phosphate + ATP <=> Adenosyl cobinamide phosphate + ADP + Orthophosphate (R06529, EC 6.3.1.10). Catalysed by cobalamin biosynthesis protein CobC: cobD; adenosylcobinamide-phosphate synthase: cbiB.
5) Adenosyl cobinamide phosphate => Adenosine-GDP-cobinamide. Adenosyl cobinamide phosphate + GTP <=> Adenosine-GDP-cobinamide + Diphosphate (R05222, EC 2.7.7.62). Catalysed by adenosylcobinamide kinase / adenosylcobinamide-phosphate guanylyltransferase: cobU.
6) New starting compound: Dimethylbenzimidazole => N1-(5-Phospho-alpha-D-ribosyl)-5,6-dimethylbenzimidazole. Nicotinate D-ribonucleotide + Dimethylbenzimidazole <=> Nicotinate + N1-(5-Phospho-alpha-D-ribosyl)-5,6-dimethylbenzimidazole + H+ (R04148, EC 2.4.2.21). Catalysed by nicotinate-nucleotide--dimethylbenzimidazole phosphoribosyltransferase: cobT (OGR47_12685).
7) N1-(5-Phospho-alpha-D-ribosyl)-5,6-dimethylbenzimidazole => alpha-Ribazole. Reaction R04594.
8) Adenosine-GDP-cobinamide + alpha-Ribazole => Cobamide coenzyme. Cobamide coenzyme + GMP <=> Adenosine-GDP-cobinamide + alpha-Ribazole (R05223, EC 2.7.8.26). Catalysed by adenosylcobinamide-GDP ribazoletransferase: cobS (OGR47_06610).

Further reactions
* Coproporphyrin III => Fe-coproporphyrin III. Fe-coproporphyrin III + 2 H+ <=> Coproporphyrin III + Fe2+ (R11329, EC 4.99.1.9). Catalysed by protoporphyrin/coproporphyrin ferrochelatase: hemH.
* Glycine => 5-Aminolevulinate. Succinyl-CoA + Glycine <=> 5-Aminolevulinate + CoA + CO2 (R00830, EC 2.3.1.37). Catalysed by 5-aminolevulinate synthase: hemA (OGR47_05255), hemA (OGR47_18550).
* Sirohydrochlorin => Siroheme. Siroheme + 2 H+ <=> Fe2+ + Sirohydrochlorin (R02864, EC 4.99.1.4). Catalysed by uroporphyrin-III C-methyltransferase / precorrin-2 dehydrogenase / sirohydrochlorin ferrochelatase: cysG.
* Cob(I)yrinate a,c diamide => Adenosyl cobyrinate a,c diamide. Cob(I)yrinate a,c diamide + ATP <=> Adenosyl cobyrinate a,c diamide + Triphosphate (R05220, EC 2.5.1.17). Catalysed by cob(I)alamin adenosyltransferase: OGR47_01000; cob(I)alamin adenosyltransferase: cobO.
* Uroporphyrinogen I => Coproporphyrinogen I. Uroporphyrinogen I <=> Coproporphyrinogen I + 4 CO2 (R04972, EC 4.1.1.37). Catalysed by uroporphyrinogen decarboxylase: hemE.
* Fe2+ => Fe3+. Oxygen + 4 Fe2+ + 4 H+ <=> 4 Fe3+ + 2 H2O (R00078, EC 1.16.3.1). Catalysed by bacterioferritin: bfr (OGR47_17415).
* Heme => Heme O. Heme + H2O + trans,trans-Farnesyl diphosphate <=> Heme O + Diphosphate (R07411, EC 2.5.1.141). Catalysed by heme o synthase: OGR47_03285.
* Heme O => Heme A. Heme O + H2O + 2 Acceptor <=> Heme A + 2 Reduced acceptor (R07412, EC 1.17.99.9). Catalysed by heme a synthase: OGR47_08020.
* Heme => Biliverdin-IX-delta + Fe2+. Heme + 3 Reduced acceptor + 3 Oxygen <=> Biliverdin-IX-delta + CO + Fe2+ + 3 Acceptor + 3 H2O (R11816, EC 1.14.99.58). Catalysed by heme oxygenase (biliverdin-IX-beta and delta-forming): OGR47_16625.
* Heme => Biliverdin-IX-beta + Fe2+. Heme + 3 Reduced acceptor + 3 Oxygen <=> Biliverdin-IX-beta + CO + Fe2+ + 3 Acceptor + 3 H2O (R11817, EC 1.14.99.58). Catalysed by heme oxygenase (biliverdin-IX-beta and delta-forming): OGR47_16625.
* Cob(I)alamin => Cobamide coenzyme. ATP + Cob(I)alamin <=> Triphosphate + Cobamide coenzyme (R01492, EC 2.5.1.17). Catalysed by cob(I)alamin adenosyltransferase: OGR47_01000; cob(I)alamin adenosyltransferase: cobO.
* Cobinamide => Adenosyl cobinamide. ATP + Cobinamide <=> Triphosphate + Adenosyl cobinamide (R07268, EC 2.5.1.17). Catalysed by cob(I)alamin adenosyltransferase: OGR47_01000; cob(I)alamin adenosyltransferase: cobO.
